Fatty acid biosynthesis in Planomonospora parontospora subsp. sphaerica

Class: Lipid metabolism. Proteins placed by automatic annotation (unreviewed entries).

Member: beta-ketoacyl-[acyl-carrier-protein] synthase III (EC 2.3.1.180). Genes: fabH (PS9374_03926, A0A171DFQ2)
  malonyl-[ACP] + acetyl-CoA + H(+) = 3-oxobutanoyl-[ACP] + CO2 + CoA [RHEA:12080]
Member: beta-ketoacyl-[acyl-carrier-protein] synthase I (EC 2.3.1.41); beta-ketoacyl-[acyl-carrier-protein] synthase II (EC 2.3.1.179). Genes: PS9374_03928 (A0A161LPP8)
  a fatty acyl-[ACP] + malonyl-[ACP] + H(+) = a 3-oxoacyl-[ACP] + holo-[ACP] + CO2 [RHEA:22836]
  (9Z)-hexadecenoyl-[ACP] + malonyl-[ACP] + H(+) = 3-oxo-(11Z)-octadecenoyl-[ACP] + holo-[ACP] + CO2 [RHEA:55040]
Other members. Genes: acpP (PS9374_03927, A0A161LM55)
